KDO(2)-lipid A biosynthesis in Varunaivibrio sulfuroxidans

Class: Glycolipid biosynthesis. Proteins placed by automatic annotation (unreviewed entries).

Other members. Genes: acpP (EDD55_11218, A0A4R3J5M7)
